Pentose phosphate pathway in Bacillus cereus ATCC 14579

Genome GCF_000007825.1 (Bacilli); 7 of 8 orthologous groups present.

- Zwf, Glucose-6-phosphate dehydrogenase (COG0364; EC 1.1.1.49): BC_RS16850 (WP_000445365.1, 494 aa)
- Pgl, 6-phosphogluconolactonase (COG0363; EC 3.1.1.31): BC_RS20225 (WP_001024210.1, 262 aa)
- Rpe, Ribulose-5-phosphate 3-epimerase (COG0036; EC 5.1.3.1): BC_RS19240 (WP_000589959.1, 214 aa)
- RpiA, Ribose 5-phosphate isomerase A (COG0120; EC 5.3.1.6): BC_RS13975 (WP_001049992.1, 220 aa)
- RpiB, Ribose 5-phosphate isomerase B (COG0698; EC 5.3.1.6): BC_RS26525 (WP_000869538.1, 147 aa)
- TktA, Transketolase (COG0021; EC 2.2.1.1): BC_RS18355 (WP_000019766.1, 666 aa)
- TalB, Transaldolase (COG0176; EC 2.2.1.2): BC_RS03335 (WP_000667670.1, 215 aa), BC_RS16835 (WP_001210267.1, 222 aa)
Not found in this genome: Gnd (COG0362)
